Organism: Fragaria vesca
Source: MapMan bin assignment (PLAZA 5.0)

Chaperone (1):
FvH4_2g17270

MapMan bin: Protein translocation > chloroplast > outer envelope insertion system
Identifier: 23.1.1
Parent bin: Protein translocation > chloroplast
Child terms with annotated genes: Protein translocation > chloroplast > outer envelope insertion system > chaperone (AKR2) (1)
